Thiamine metabolism in Eubacterium dolichum DSM 3991
Subsystem of AGORA2 Eubacterium dolichum DSM 3991, a genome-scale metabolic model of Eubacterium dolichum DSM 3991, version 2.01. It holds 3 reactions and 3 genes.

1. tRNA uracil 4-sulfurtransferase (THII)
   Adenylyl-[ThiS protein] + S-sulfanylcysteine-[IscS protein] + Nicotinamide adenine dinucleotide phosphate - reduced <=> AMP + HS-[IscS protein] + Nicotinamide adenine dinucleotide phosphate + Thiocarboxy-[ThiS protein]  (cytosol)
   Genes: 428127.7.1113_21.peg

2. thiazole phosphate synthesis (THZPSN)
   ATP + L-cysteine + 1-deoxy-D-xylulose 5-phosphate + L-tyrosine => 4-Hydroxy-benzyl alcohol + 4-Methyl-5-(2-phosphoethyl)-thiazole + L-alanine + AMP + Carbon dioxide + Water + proton + Diphosphate  (cytosol)
   Genes: 428127.7.peg.1114

3. Thiamin Pyrophosphokinase (Ec 2.7.6.2) (TMDPK)
   ATP + Thiamin => AMP + proton + Thiamine diphosphate  (cytosol)
   Genes: 428127.7.peg.1272

Genes: 428127.7.1113_21.peg, 428127.7.peg.1114, 428127.7.peg.1272